114527.3 (emmamglass/ProbioticsAndWomensHealth): genome-scale metabolic model of Mogibacterium diversum
File 114527.3.sbml in the GitHub repository emmamglass/ProbioticsAndWomensHealth.

The model has 744 reactions, 837 metabolites and 503 genes. Metabolites by compartment: cytosol 788, extracellular 49.
The model file names no subsystems; reactions are grouped by the subsystem or pathway that their identifiers have in BiGG, VMH, KEGG or MetaCyc, so a group may be only a fragment of its pathway.

Subsystems (reactions, genes):
- Reactions with no subsystem: 70, 70
- Purine metabolism: 69, 65
- Exchange and demand reactions: 50, 0
- Transport: 44, 0
- Pyrimidine metabolism: 35, 31
- Fatty acid biosynthesis: 35, 17
- Cysteine and methionine metabolism: 21, 27
- Glycine, serine and threonine metabolism: 19, 20
- One carbon pool by folate: 15, 12
- Arginine and proline metabolism: 14, 19
- Glycerophospholipid metabolism: 14, 12
- Fatty acid elongation: 14, 2
- Glycolysis / Gluconeogenesis: 13, 19
- Nicotinate and nicotinamide metabolism: 13, 15
- Phenylalanine, tyrosine and tryptophan biosynthesis: 13, 11
- Amino sugar and nucleotide sugar metabolism: 11, 10
- Folate biosynthesis: 11, 7
- Terpenoid backbone biosynthesis: 11, 9
- Alanine, aspartate and glutamate metabolism: 10, 16
- Riboflavin metabolism: 10, 8
- Valine, leucine and isoleucine degradation: 9, 3
- Thiamine metabolism: 9, 9
- Tryptophan metabolism: 8, 5
- Pantothenate and CoA biosynthesis: 8, 5
- Phenylalanine metabolism: 7, 14
- Porphyrin and chlorophyll metabolism: 7, 15
- Selenocompound metabolism: 7, 14
- Glyoxylate and dicarboxylate metabolism: 7, 15
- Citrate cycle (TCA cycle): 7, 7
- Methane metabolism: 7, 9
- Pentose phosphate pathway: 7, 8
- Pyruvate metabolism: 7, 10
- Vitamin B6 metabolism: 7, 4
- Fructose and mannose metabolism: 6, 7
- Drug metabolism - other enzymes: 6, 5
- Lysine biosynthesis: 6, 9
- Peptidoglycan biosynthesis: 6, 9
- Nitrogen metabolism: 5, 13
- Butanoate metabolism: 5, 8
- Fatty Acid Degradation: 5, 5
- Chloroalkane and chloroalkene degradation: 5, 7
- Glycerolipid metabolism: 4, 11
- Glutathione metabolism: 4, 6
- Chlorocyclohexane and chlorobenzene degradation: 4, 2
- Propanoate metabolism: 4, 5
- Histidine metabolism: 3, 4
- Pentose and glucuronate interconversions: 3, 2
- D-Alanine metabolism: 3, 4
- Lipopolysaccharide biosynthesis: 3, 3
- Taurine and hypotaurine metabolism: 3, 2
- Sulfur metabolism: 3, 3
- D-Glutamine and D-glutamate metabolism: 3, 4
- Lysine degradation: 3, 2
- D-Arginine and D-ornithine metabolism: 3, 2
- Valine, leucine and isoleucine biosynthesis: 3, 1
- Carbon fixation in photosynthetic organisms: 2, 4
- Biotin metabolism: 2, 2
- Arachidonic acid metabolism: 2, 2
- Ubiquinone and other terpenoid-quinone biosynthesis: 2, 8
- Galactose metabolism: 2, 3
- Butirosin and neomycin biosynthesis: 2, 3
- Inositol phosphate metabolism: 2, 2
- beta-Alanine metabolism: 2, 2
- Aminobenzoate degradation: 2, 2
- C5-Branched dibasic acid metabolism: 2, 2
- Lipoic acid metabolism: 2, 1
- Benzoate degradation: 2, 2
- Naphthalene degradation: 2, 1
- pyoverdine I biosynthesis: 2, 0
- archaetidylserine and archaetidylethanolamine biosynthesis: 2, 0
- citrate lyase activation: 1, 1
- molybdenum cofactor biosynthesis: 1, 3
- Geraniol degradation: 1, 1
- Biosynthesis of ansamycins: 1, 2
- Biosynthesis of vancomycin group antibiotics: 1, 1
- dTDP-3-acetamido-alpha-D-fucose biosynthesis: 1, 1
- Tropane, piperidine and pyridine alkaloid biosynthesis: 1, 1
- Polyketide sugar unit biosynthesis: 1, 1
- Phenylpropanoid biosynthesis: 1, 1
- Aminoacyl-tRNA biosynthesis: 1, 1
- unsaturated, even numbered fatty acid beta-oxidation: 1, 1
- Biosynthesis of unsaturated fatty acids: 1, 2
- fatty acid beta-oxidation II (peroxisome): 1, 2
- Styrene degradation: 1, 1
- Limonene and pinene degradation: 1, 2
- Caprolactam degradation: 1, 2
- Starch and sucrose metabolism: 1, 1
- Sphingolipid metabolism: 1, 1
- Ether lipid metabolism: 1, 1
- Tyrosine metabolism: 1, 1
- Streptomycin biosynthesis: 1, 1
- N-Glycan biosynthesis: 1, 1
- superpathway of seleno-compound metabolism: 1, 1
- cyanate degradation: 1, 1
- pyruvate fermentation to acetate and lactate I: 1, 1
- superpathway of cytosolic glycolysis (plants), pyruvate dehydrogenase and TCA cycle: 1, 1
- nitrate reduction I (denitrification): 1, 0
- L-lysine degradation XI (mammalian): 1, 0
- L-valine degradation II: 1, 0
- nitrate reduction V (assimilatory): 1, 0
- nitrite-dependent anaerobic methane oxidation: 1, 0
- nitrogen fixation II (flavodoxin): 1, 0
- L-lysine degradation VI: 1, 0
- homolactic fermentation: 1, 0
- iron reduction and absorption: 1, 0

Biomass reaction Biomass Reaction: 0.4 Protein biosynthesis + 0.15 RNA transcription + 0.05 DNA replication + 0.05 Lipid + 0.2 Cofactor Pool + 20 H2O + 20 ATP => Biomass + 20 ADP + 20 Phosphate